Pathway: Selenocompound metabolism - Terribacillus sp. DMT04
KEGG pathway taid00450
Organism: Terribacillus sp. DMT04 (Prokaryotes > Bacteria > Bacilli > Terribacillus)
Genes are placed on KEGG's reference pathway by orthology. The organism may not use every step.
Class: Metabolism > Metabolism of other amino acids

## Reactions
L-Selenocysteine => L-Alanine + Hydrogen selenide. L-Selenocysteine + Reduced acceptor <=> Hydrogen selenide + L-Alanine + Acceptor (R03599, EC 4.4.1.16). Catalysed by cysteine desulfurase / selenocysteine lyase: KS242_12450.
L-Selenocysteine => L-Selenocystathionine. O-Phosphorylhomoserine + L-Selenocysteine <=> L-Selenocystathionine + Orthophosphate (R04944, EC 2.5.1.48). Catalysed by cystathionine gamma-synthase: KS242_05105.
L-Selenocystathionine => Selenohomocysteine. L-Selenocystathionine + H2O <=> Selenohomocysteine + Ammonia + Pyruvate (R04941, EC 4.4.1.13). Catalysed by cysteine-S-conjugate beta-lyase: KS242_05110; cysteine-S-conjugate beta-lyase: KS242_12255.
L-Selenomethionine => Selenomethionyl-tRNA(Met). ATP + L-Selenomethionine + tRNA(Met) <=> AMP + Diphosphate + Selenomethionyl-tRNA(Met) (R04773, EC 6.1.1.10). Catalysed by methionyl-tRNA synthetase: metG (KS242_00395).
L-Selenocysteine => L-Selenocystathionine. O-Succinyl-L-homoserine + L-Selenocysteine <=> L-Selenocystathionine + Succinate (R04946, EC 2.5.1.48). Catalysed by cystathionine gamma-synthase: KS242_05105.
Selenite => Hydrogen selenide. Hydrogen selenide + 3 NADP+ + 3 H2O <=> Selenite + 3 NADPH + 5 H+ (R03596, EC 1.8.1.9). Catalysed by thioredoxin reductase (NADPH): trxB (KS242_13040), KS242_15135.
Methylselenic acid => Methaneselenol. 2 NADPH + 2 H+ + Methylselenic acid <=> 2 NADP+ + 2 H2O + Methaneselenol (R09372, EC 1.8.1.9). Catalysed by thioredoxin reductase (NADPH): trxB, KS242_15135.
